Organism: Paenisporosarcina cavernae. Proteins placed by automatic annotation (unreviewed entries).

Sub-pathway: prephenate from chorismate
Step 1 of 1: chorismate mutase (EC 5.4.99.5). Genes: aroH (D3873_05650, A0A385YUZ8)
  chorismate = prephenate [RHEA:13897]

Pathway: prephenate biosynthesis (metabolic intermediate biosynthesis) in Paenisporosarcina cavernae.
